Organism: Haloactinospora alba. Proteins placed by automatic annotation (unreviewed entries).

Sub-pathway: sn-glycerol 3-phosphate from glycerol
Step 1 of 1: glycerol kinase (EC 2.7.1.30). Genes: glpK (FHX37_0896, A0A543NGM5)
  glycerol + ATP = sn-glycerol 3-phosphate + ADP + H(+) [RHEA:21644]

Pathway: glycerol degradation via glycerol kinase pathway (polyol metabolism) in Haloactinospora alba.
